Organism: Magnolia biondii
Source: MapMan bin assignment (PLAZA 5.0)

Genes assigned to this bin (3):
- MBI09_g29274_MAGBIO
- MBI04_g31974_MAGBIO
- MBI18_g09965_MAGBIO

MapMan bin: RNA processing > RNA surveillance > non-canonical RNA decapping and decay > exoribonuclease (RAT1/XRN2)
Identifier: 16.4.3.2
Parent bin: RNA processing > RNA surveillance > non-canonical RNA decapping and decay
